L-serine biosynthesis in Nocardioides cavernae

Class: Amino-acid biosynthesis. Proteins placed by automatic annotation (unreviewed entries).

Sub-pathway: L-serine from 3-phospho-D-glycerate
Step 1 of 3: phosphoglycerate dehydrogenase (EC 1.1.1.95); 2-oxoglutarate reductase (EC 1.1.1.399). Genes: F4692_000142 (A0A7Y9KRQ1)
  (2R)-3-phosphoglycerate + NAD(+) = 3-phosphooxypyruvate + NADH + H(+) [RHEA:12641]
  (R)-2-hydroxyglutarate + NAD(+) = 2-oxoglutarate + NADH + H(+) [RHEA:49612]
Step 2 of 3: phosphoserine transaminase (EC 2.6.1.52). Genes: serC (F4692_000867, A0A7Y9H0Z7)
  O-phospho-L-serine + 2-oxoglutarate = 3-phosphooxypyruvate + L-glutamate [RHEA:14329]
  4-(phosphooxy)-L-threonine + 2-oxoglutarate = (R)-3-hydroxy-2-oxo-4-phosphooxybutanoate + L-glutamate [RHEA:16573]
Step 3 of 3: phosphoserine phosphatase (EC 3.1.3.3). Genes: F4692_003417 (A0A7Y9H5F7)
  O-phospho-D-serine + H2O = D-serine + phosphate [RHEA:24873]
  O-phospho-L-serine + H2O = L-serine + phosphate [RHEA:21208]
